# Caprolactam degradation - Yersinia entomophaga
KEGG pathway yeg00930
Organism: Yersinia entomophaga (Prokaryotes > Bacteria > Enterobacteria > Yersinia)
Genes are placed on KEGG's reference pathway by orthology. The organism may not use every step.
Class: Metabolism > Xenobiotics biodegradation and metabolism

Reactions:
  5-Carboxy-2-pentenoyl-CoA => (3S)-3-Hydroxyadipyl-CoA. 5-Carboxy-2-pentenoyl-CoA + H2O <=> (3S)-3-Hydroxyadipyl-CoA (R06942, EC 4.2.1.17). Catalysed by 3-hydroxyacyl-CoA dehydrogenase / enoyl-CoA hydratase / 3-hydroxybutyryl-CoA epimerase: fadJ (PL78_16375); 3-hydroxyacyl-CoA dehydrogenase / enoyl-CoA hydratase / 3-hydroxybutyryl-CoA epimerase / enoyl-CoA isomerase: fadB (PL78_07005).
  (3S)-3-Hydroxyadipyl-CoA => 3-Oxoadipyl-CoA. (3S)-3-Hydroxyadipyl-CoA + NAD+ <=> 3-Oxoadipyl-CoA + NADH + H+ (R06941, EC 1.1.1.35). Catalysed by 3-hydroxyacyl-CoA dehydrogenase / enoyl-CoA hydratase / 3-hydroxybutyryl-CoA epimerase: fadJ; 3-hydroxyacyl-CoA dehydrogenase / enoyl-CoA hydratase / 3-hydroxybutyryl-CoA epimerase / enoyl-CoA isomerase: fadB.
